Organism: Oryzisolibacter propanilivorax. Proteins placed by automatic annotation (unreviewed entries).

Sub-pathway: alpha-ribazole from 5,6-dimethylbenzimidazole
Step 1 of 2: nicotinate-nucleotide--dimethylbenzimidazole phosphoribosyltransferase (EC 2.4.2.21). Genes: cobT (SAMN05428957_101355, A0A1G9PEL8)
  5,6-dimethylbenzimidazole + nicotinate beta-D-ribonucleotide = alpha-ribazole 5'-phosphate + nicotinate + H(+) [RHEA:11196]

Pathway: alpha-ribazole biosynthesis (nucleoside biosynthesis) in Oryzisolibacter propanilivorax.
